Carotenoid biosynthesis

Organism: Digitaria exilis
Source: Plant Reactome R-DEX-1119449; GO: carotenoid biosynthetic process (GO:0016117)

Inferred computationally, by protein orthology, from the curated rice pathway; names of forms and residue numbers follow that pathway's proteins.

Part of: Secondary metabolism

Steps, following the curated links (steps without a link are placed after those that make their inputs):

Step 1. Carotene 7,8-desaturase
Inputs: O2 + hydrogen donor + neurosporene
Outputs: hydrogen acceptor + trans-lycopene + H2O
Takes place in: plastid stroma
Enzyme or catalyst: Homologues of zeta-carotene desaturase (LOC_OS07G10490.1), 9,9'-di-cis-zeta-carotene desaturase activity (EC 1.3.5.6)
Where:
  trans-lycopene = lycopene
  Homologues of zeta-carotene desaturase (LOC_OS07G10490.1) = any of Dexi2A01G0006860, Dexi2B01G0006350
Followed by: step 2

Step 2. trans-lycopene->gamma-carotene
Inputs: trans-lycopene
Outputs: gamma-carotene
Takes place in: plastid stroma
Enzyme or catalyst: Homologues of lycopene beta cyclase (LOC_OS02G09750.1)
Where:
  Homologues of lycopene beta cyclase (LOC_OS02G09750.1) = any of Dexi1A01G0007260, Dexi1B01G0007060
Followed by: step 3

Step 3. gamma-carotene->beta-carotene
Inputs: gamma-carotene
Outputs: beta-carotene
Takes place in: plastid stroma
Enzyme or catalyst: Homologues of lycopene beta cyclase (LOC_OS02G09750.1)

Step 4. zeaxanthin+NAD(P)H+H++O2->antheraxanthin+NAD(P)++H2O
Inputs: zeaxanthin + NAD(P)H + O2 + H+
Outputs: antheraxanthin + NAD(P)+ + H2O
Takes place in: plastid stroma
Where:
  NAD(P)H = any of NADH, NADPH
  NAD(P)+ = any of NAD+, NADP+
Followed by: step 5

Step 5. antheraxanthin+NAD(P)H+H++O2->violaxanthin+NAD(P)++H2O
Inputs: antheraxanthin + NAD(P)H + O2 + H+
Outputs: violaxanthin + NAD(P)+ + H2O
Takes place in: plastid stroma
Enzyme or catalyst: Homologues of zeaxanthin epoxidase (LOC_OS04G37619.1), zeaxanthin epoxidase activity (EC 1.14.15.21)
Where:
  violaxanthin = all-trans-violaxanthin
  Homologues of zeaxanthin epoxidase (LOC_OS04G37619.1) = any of Dexi7A01G0008010, Dexi7B01G0008890
Followed by: step 6

Step 6. violaxanthin+L-ascorbate->antheraxanthin+L-dehydro-ascorbate+H2O
Inputs: violaxanthin + L-ascorbate
Outputs: antheraxanthin + L-dehydro-ascorbate + H2O
Takes place in: plastid stroma
Enzyme or catalyst: Dexi7A01G0004030 [cytosol], violaxanthin de-epoxidase activity (EC 1.23.5.1)
Followed by: step 5

Step 7. Geranylgeranyl-diphosphate geranylgeranyltransferase
Inputs: 2 geranylgeranyl diphosphate
Outputs: prephytoene diphosphate + PPi
Takes place in: plastid stroma
Enzyme or catalyst: Homologues of phytoene synthase (LOC_OS06G51290.1), 15-cis-phytoene synthase activity
Where:
  geranylgeranyl diphosphate = 2-trans,6-trans,10-trans-geranylgeranyl diphosphate
  prephytoene diphosphate = (1R,2R,3R)-prephytoene diphosphate
  Homologues of phytoene synthase (LOC_OS06G51290.1) = any of Dexi4B01G0023750, Dexi4A01G0024430, DexiUA01G0003620
Followed by: step 8

Step 8. prephytoene diphosphate->phytoene+diphosphate
Inputs: prephytoene diphosphate
Outputs: phytoene + PPi
Takes place in: plastid stroma
Enzyme or catalyst: Homologues of phytoene synthase (LOC_OS06G51290.1), 15-cis-phytoene synthase activity
Where:
  phytoene = all-trans-phytoene

Step 9. delta-carotene->alpha-carotene
Inputs: delta-carotene
Outputs: alpha-carotene
Takes place in: plastid stroma
Enzyme or catalyst: Homologues of lycopene beta cyclase (LOC_OS02G09750.1)

Step 10. zeinoxanthin+NADPH+O2->lutein+NADP++H2O
Inputs: zeinoxanthin + O2 + NADPH
Outputs: lutein + H2O + NADP+
Takes place in: plastid stroma
Enzyme or catalyst: Homologues of epsilon hydroxylase (LOC_OS10G39930.1)
Where:
  Homologues of epsilon hydroxylase (LOC_OS10G39930.1) = any of Dexi9B01G0028610, Dexi9A01G0029740

Participating genes (12): Dexi1A01G0007260, Dexi1B01G0007060, Dexi2A01G0006860, Dexi2B01G0006350, Dexi4A01G0024430, Dexi4B01G0023750, Dexi7A01G0004030, Dexi7A01G0008010, Dexi7B01G0008890, Dexi9A01G0029740, Dexi9B01G0028610, DexiUA01G0003620